Organism: Pomatorhinus ruficollis. Proteins placed by automatic annotation (unreviewed entries).

Sub-pathway: deamido-NAD(+) from nicotinate D-ribonucleotide
Step 1 of 1: nicotinate-nucleotide adenylyltransferase (EC 2.7.7.18); nicotinamide-nucleotide adenylyltransferase (EC 2.7.7.1). Genes: Nmnat3 (PORRUF_R02030, A0A7L4IWV6), Nmnat1 (PORRUF_R01948, A0A7L4J3J5)
  nicotinate beta-D-ribonucleotide + ATP + H(+) = deamido-NAD(+) + diphosphate [RHEA:22860]
  beta-nicotinamide D-ribonucleotide + ATP + H(+) = diphosphate + NAD(+) [RHEA:21360]

Sub-pathway: nicotinamide D-ribonucleotide from 5-phospho-alpha-D-ribose 1-diphosphate and nicotinamide
Step 1 of 1: nicotinamide phosphoribosyltransferase (EC 2.4.2.12). Genes: Nampt (PORRUF_R00418, A0A7L4IPI9)
  beta-nicotinamide D-ribonucleotide + diphosphate = 5-phospho-alpha-D-ribose 1-diphosphate + nicotinamide + H(+) [RHEA:16149]

Not placed at a step:
Other members. Genes: Nadsyn1 (PORRUF_R05267, A0A7L4J345), Qprt (PORRUF_R08267, A0A7L4JFF3)

Pathway: NAD(+) biosynthesis (cofactor biosynthesis) in Pomatorhinus ruficollis.
